Organism: Candidatus Jettenia caeni. Proteins placed by automatic annotation (unreviewed entries).

Sub-pathway: sirohydrochlorin from precorrin-2
Step 1 of 1: precorrin-2 dehydrogenase (EC 1.3.1.76). Genes: KSU1_D0614 (I3IQC8)
  precorrin-2 + NAD(+) = sirohydrochlorin + NADH + 2 H(+) [RHEA:15613]

Pathway: siroheme biosynthesis (porphyrin-containing compound metabolism) in Candidatus Jettenia caeni.
